Organism: Spirodela polyrhiza
Source: MapMan bin assignment (MapMan store resource 545)

Genes assigned to this bin (1):
- spipo20g0012600

MapMan bin: Solute transport > carrier-mediated transport > CPA superfamily > CPA-1 family > proton:lithium/sodium cation antiporter (SOS1)
Identifier: 24.2.8.1.2
Parent bin: Solute transport > carrier-mediated transport > CPA superfamily > CPA-1 family
